Type V secretion system in Thiohalobacter thiocyanaticus FOKN1

Genome GCF_002356355.1 (Gammaproteobacteria); 1 of 4 orthologous groups present.

- TamB, Autotransporter translocation and assembly protein TamB (COG2911): CFK21_RS08435 (WP_096366242.1, 1250 aa)
Not found in this genome: FhaC (COG2831), Hia (COG5295), EstA (COG5571)
